EMBL GEMs Kordiimonas gwangyangensis DSM 19435 JCM 12864: Cofactor and Prosthetic Group Biosynthesis
Organism: Kordiimonas gwangyangensis DSM 19435 JCM 12864
124 reactions and 106 genes.
The model file names no subsystems; reactions are grouped by the subsystem or pathway that their identifiers have in BiGG, VMH, KEGG or MetaCyc, so a group may be only a fragment of its pathway.

1. 4-amino-4-deoxychorismate synthase (ADCS), EC 2.6.1.85
   Chorismate + L-Glutamine => 4-amino-4-deoxychorismate + L-Glutamate  (cytosol)
   Genes: WP_020398132.1

2. 4-aminobenzoate synthase (ADCL), EC 4.1.3.38
   4-amino-4-deoxychorismate => 4-Aminobenzoate + H+ + Pyruvate  (cytosol)
   Genes: WP_020398132.1 or WP_025896879.1

3. Dihydropteroate synthase (DHPS2), EC 2.5.1.15
   4-Aminobenzoate + 6-hydroxymethyl-dihydropterin pyrophosphate => Dihydropteroate + Diphosphate  (cytosol)
   Genes: WP_020399934.1

4. Dihydrofolate synthase (DHFS), EC 6.3.2.17
   ATP + Dihydropteroate + L-Glutamate => ADP + 7,8-Dihydrofolate + H+ + Phosphate  (cytosol)
   Genes: WP_020398273.1 or WP_020401214.1

5. Dihydrofolate reductase (DHFR), EC 1.5.1.3
   7,8-Dihydrofolate + H+ + Nicotinamide adenine dinucleotide phosphate - reduced <=> Nicotinamide adenine dinucleotide phosphate + 5,6,7,8-Tetrahydrofolate  (cytosol)
   Genes: WP_020400052.1

6. 1-deoxy-D-xylulose 5-phosphate synthase (DXPS), EC 2.2.1.7
   Glyceraldehyde 3-phosphate + H+ + Pyruvate => CO2 + 1-deoxy-D-xylulose 5-phosphate  (cytosol)
   Genes: WP_020399279.1

7. 1-deoxy-D-xylulose reductoisomerase (DXPRIi), EC 1.1.1.267
   1-deoxy-D-xylulose 5-phosphate + H+ + Nicotinamide adenine dinucleotide phosphate - reduced => 2-C-methyl-D-erythritol 4-phosphate + Nicotinamide adenine dinucleotide phosphate  (cytosol)
   Genes: WP_020398900.1

8. 2-C-methyl-D-erythritol 4-phosphate cytidylyltransferase (MEPCT), EC 2.7.7.60
   2-C-methyl-D-erythritol 4-phosphate + CTP + H+ => 4-(cytidine 5'-diphospho)-2-C-methyl-D-erythritol + Diphosphate  (cytosol)
   Genes: WP_020398937.1

9. 4-(cytidine 5'-diphospho)-2-C-methyl-D-erythritol kinase (CDPMEK), EC 2.7.1.148
   4-(cytidine 5'-diphospho)-2-C-methyl-D-erythritol + ATP => 2-phospho-4-(cytidine 5'-diphospho)-2-C-methyl-D-erythritol + ADP + H+  (cytosol)
   Genes: WP_020399967.1

10. 2-C-methyl-D-erythritol 2,4-cyclodiphosphate synthase (MECDPS), EC 4.6.1.12
   2-phospho-4-(cytidine 5'-diphospho)-2-C-methyl-D-erythritol => 2-C-methyl-D-erythritol 2,4-cyclodiphosphate + CMP  (cytosol)
   Genes: WP_020398937.1

11. 2C-methyl-D-erythritol 2,4 cyclodiphosphate dehydratase (MECDPDH2)
   2-C-methyl-D-erythritol 2,4-cyclodiphosphate + Nicotinamide adenine dinucleotide - reduced => 1-hydroxy-2-methyl-2-(E)-butenyl 4-diphosphate + H2O + Nicotinamide adenine dinucleotide  (cytosol)
   Genes: WP_025896753.1

12. 1-hydroxy-2-methyl-2-(E)-butenyl 4-diphosphate reductase (dmpp) (DMPPS), EC 1.17.1.2
   H+ + 1-hydroxy-2-methyl-2-(E)-butenyl 4-diphosphate + Nicotinamide adenine dinucleotide - reduced => Dimethylallyl diphosphate + H2O + Nicotinamide adenine dinucleotide  (cytosol)
   Genes: WP_020400105.1 or WP_020400731.1

13. Dimethylallyltranstransferase (DMATT), EC 2.5.1.1
   Dimethylallyl diphosphate + Isopentenyl diphosphate => Geranyl diphosphate + Diphosphate  (cytosol)
   Genes: WP_020399280.1 or WP_020399916.1

14. Geranyltranstransferase (GRTT), EC 2.5.1.10
   Geranyl diphosphate + Isopentenyl diphosphate => Farnesyl diphosphate + Diphosphate  (cytosol)
   Genes: WP_020399280.1 or WP_020399916.1

15. Heme O synthase (HEMEOS), EC 2.5.1.-
   Farnesyl diphosphate + H2O + Protoheme => Heme O + Diphosphate  (cytosol)
   Genes: WP_020400750.1

16. Octaprenyl pyrophosphate synthase (OCTDPS), EC 2.5.1.90
   Farnesyl diphosphate + 5 Isopentenyl diphosphate => All-trans-Octaprenyl diphosphate + 5 Diphosphate  (cytosol)
   Genes: WP_020399916.1

17. 1,4-dihydroxy-2-naphthoate octaprenyltransferase (DHNAOT4), EC 2.5.1.74
   1,4-Dihydroxy-2-naphthoate + H+ + All-trans-Octaprenyl diphosphate => 2-Demethylmenaquinol 8 + CO2 + Diphosphate  (cytosol)

18. S-adenosylmethione:2-demthylmenaquinole methyltransferase (menaquinone 8) (AMMQLT8), EC 2.1.1.163
   2-Demethylmenaquinol 8 + S-Adenosyl-L-methionine => S-Adenosyl-L-homocysteine + H+ + Menaquinol 8  (cytosol)
   Genes: WP_020400316.1

19. Hydroxybenzoate octaprenyltransferase (HBZOPT), EC 2.5.1.39
   4-Hydroxybenzoate + All-trans-Octaprenyl diphosphate => 3-Octaprenyl-4-hydroxybenzoate + Diphosphate  (cytosol)

20. Octaprenyl-hydroxybenzoate decarboxylase (OPHBDC), EC 4.1.1.98
   3-Octaprenyl-4-hydroxybenzoate + H+ => 2-Octaprenylphenol + CO2  (cytosol)
   Genes: WP_020400896.1 or WP_035921062.1 or (WP_020400896.1 and WP_035921062.1)

21. 2-Octaprenylphenol hydroxylase (OPHHX)
   2-Octaprenylphenol + 0.5 O2 => 2-Octaprenyl-6-hydroxyphenol  (cytosol)
   Genes: WP_020400317.1

22. Undecaprenyl diphosphate synthase (UDCPDPS), EC 2.5.1, 2.5.1.31, 2.5.1.
   Farnesyl diphosphate + 8 Isopentenyl diphosphate => 8 Diphosphate + Undecaprenyl diphosphate  (cytosol)
   Genes: WP_020398898.1

23. 1-hydroxy-2-methyl-2-(E)-butenyl 4-diphosphate reductase (ipdp) (IPDPS), EC 1.17.1.2
   H+ + 1-hydroxy-2-methyl-2-(E)-butenyl 4-diphosphate + Nicotinamide adenine dinucleotide - reduced => H2O + Isopentenyl diphosphate + Nicotinamide adenine dinucleotide  (cytosol)
   Genes: WP_020400105.1 or WP_020400731.1

24. Pyridoxine 5'-phosphate synthase (PDX5PS)
   1-deoxy-D-xylulose 5-phosphate + Nicotinamide adenine dinucleotide + O-Phospho-4-hydroxy-L-threonine => CO2 + H+ + 2 H2O + Nicotinamide adenine dinucleotide - reduced + Pyridoxine 5'-phosphate + Phosphate  (cytosol)
   Genes: WP_026168271.1 and WP_051078140.1

25. Pyridoxine 5'-phosphate oxidase (PDX5POi), EC 1.4.3.5
   O2 + Pyridoxine 5'-phosphate => Hydrogen peroxide + Pyridoxal 5'-phosphate  (cytosol)
   Genes: WP_020399268.1 or WP_081611335.1

26. D-alanine transaminase (ALATA_D2)
   D-Alanine + Pyridoxal 5'-phosphate => Pyridoxamine 5'-phosphate + Pyruvate  (cytosol)
   Genes: WP_020398823.1

27. Pyridoxamine 5'-phosphate oxidase (PYAM5PO), EC 1.4.3.5
   H2O + O2 + Pyridoxamine 5'-phosphate => Hydrogen peroxide + Ammonium + Pyridoxal 5'-phosphate  (cytosol)
   Genes: WP_020399268.1 or WP_081611335.1

28. Alanine transaminase (ALATA_L2)
   L-Alanine + Pyridoxal 5'-phosphate => Pyridoxamine 5'-phosphate + Pyruvate  (cytosol)
   Genes: WP_020398823.1

29. Thiazole phosphate synthesis (THZPSN)
   ATP + L-Cysteine + 1-deoxy-D-xylulose 5-phosphate + L-Tyrosine => 4-Methyl-5-(2-phosphoethyl)-thiazole + L-Alanine + AMP + CO2 + H+ + H2O + Diphosphate + 4-Hydroxy-benzyl alcohol  (cytosol)
   Genes: WP_020398830.1

30. Thiamine-phosphate diphosphorylase (TMPPP), EC 2.5.1.3
   2-Methyl-4-amino-5-hydroxymethylpyrimidine diphosphate + 4-Methyl-5-(2-phosphoethyl)-thiazole + H+ => Diphosphate + Thiamin monophosphate  (cytosol)
   Genes: WP_020399472.1 or WP_020399936.1 or WP_035922473.1

31. Thiamine-phosphate kinase (TMPK), EC 2.7.4.16
   ATP + Thiamin monophosphate => ADP + Thiamine diphosphate  (cytosol)
   Genes: WP_020398830.1

32. Thiazole phosphate synthesis (THZPSN3)
   ATP + Dehydroglycine + 1-deoxy-D-xylulose 5-phosphate + H+ + IscS with bound sulfur + Nicotinamide adenine dinucleotide phosphate - reduced => 4-Methyl-5-(2-phosphoethyl)-thiazole + AMP + CO2 + 2 H2O + IscS sulfur acceptor protein + Nicotinamide adenine dinucleotide phosphate + Diphosphate  (cytosol)

33. ISC Cysteine desulfuration (ICYSDS)
   L-Cysteine + IscS sulfur acceptor protein => L-Alanine + IscS with bound sulfur  (cytosol)
   Genes: WP_020399109.1 or WP_020399110.1

34. ISC [2Fe-2S] regeneration (I2FE2SR)
   [2Fe-1S] desulfurated iron-sulfur cluster + IscS with bound sulfur + IscU scaffold protein => 4 H+ + IscS sulfur acceptor protein + IscU with bound [2Fe-2S] cluster  (cytosol)
   Genes: WP_020398359.1 and WP_020399110.1

35. ISC [2Fe-2S] Synthesis II (I2FE2SS2)
   Flavin adenine dinucleotide reduced + 2 Fe2+ + 2 IscS with bound sulfur + IscU with bound [2Fe-2S] cluster => Flavin adenine dinucleotide oxidized + 6 H+ + 2 IscS sulfur acceptor protein + IscU with two bound [2Fe-2S] clusters  (cytosol)
   Genes: WP_020398359.1 and WP_020399110.1

36. ISC [4Fe-4S] Reduction (I4FE4SR)
   Flavin adenine dinucleotide reduced + 2 H+ + IscU with two bound [2Fe-2S] clusters => Flavin adenine dinucleotide oxidized + IscU with bound [4Fe-4S] cluster  (cytosol)
   Genes: WP_020398359.1 and WP_020399110.1

37. ISC [4Fe-4S] Transfer (I4FE4ST)
   4 H+ + IscU with bound [4Fe-4S] cluster => [4Fe-4S] iron-sulfur cluster + IscU scaffold protein  (cytosol)
   Genes: WP_020398359.1 and WP_020399110.1

38. Lipoate synthase (LIPOS)
   [4Fe-4S] iron-sulfur cluster + 2 S-Adenosyl-L-methionine + H+ + Nicotinamide adenine dinucleotide + Octanoate (protein bound) => [2Fe-2S] iron-sulfur cluster + 2 5'-Deoxyadenosine + 2 Fe2+ + Lipoate (protein bound) + 2 L-Methionine + Nicotinamide adenine dinucleotide - reduced  (cytosol)
   Genes: WP_020398931.1

39. Biotin synthase (BTS5)
   [2Fe-2S] iron-sulfur cluster + S-Adenosyl-L-methionine + Dethiobiotin => [2Fe-1S] desulfurated iron-sulfur cluster + Biotin + 5'-Deoxyadenosine + H+ + L-Methionine  (cytosol)
   Genes: WP_020398248.1

40. SUF [2Fe-2S] regeneration (S2FE2SR)
   [2Fe-1S] desulfurated iron-sulfur cluster + ATP + H2O + SufBCD scaffold complex + SufSE with bound sulfur => ADP + 5 H+ + Phosphate + SufBCD with bound [2Fe-2S] cluster + SufSE sulfur acceptor complex  (cytosol)
   Genes: (WP_020398303.1 and WP_020399287.1 and WP_020400141.1 and WP_020400142.1 and WP_020400143.1) or (WP_020398303.1 and WP_020400140.1 and WP_020400141.1 and WP_020400142.1 and WP_020400143.1)

41. SUF [2Fe-2S] Transfer (S2FE2ST)
   4 H+ + SufBCD with bound [2Fe-2S] cluster => [2Fe-2S] iron-sulfur cluster + SufBCD scaffold complex  (cytosol)

42. SUF Cysteine desulfuration (SCYSDS)
   L-Cysteine + SufSE sulfur acceptor complex => L-Alanine + SufSE with bound sulfur  (cytosol)
   Genes: (WP_020398303.1 and WP_020399287.1) or (WP_020398303.1 and WP_020400140.1)

43. Biotin synthase (BTS3r), EC 2.8.1.6
   Dethiobiotin + 2 Sulfur <=> Biotin + Hydrogen sulfide  (cytosol)

44. 5'-deoxyadenosine nuclosidase (5DOAN)
   5'-Deoxyadenosine + H2O => 5'-deoxyribose + Adenine  (cytosol)

45. Ferrochelatase (FCLT), EC 4.99.1.1
   Fe2+ + Protoporphyrin => 2 H+ + Protoheme  (cytosol)
   Genes: WP_020398208.1

46. Sirohydrochlorin ferrochelatase (SHCHF), EC 4.99.1.4
   Fe2+ + Sirohydrochlorin => 3 H+ + Siroheme  (cytosol)
   Genes: WP_020398069.1

47. ISC [2Fe-2S] Transfer (I2FE2ST)
   4 H+ + IscU with bound [2Fe-2S] cluster => [2Fe-2S] iron-sulfur cluster + IscU scaffold protein  (cytosol)
   Genes: WP_020398359.1 and WP_020399110.1

48. Gamma-glutamylcysteine synthetase (GLUCYS), EC 6.3.2.2
   ATP + L-Cysteine + L-Glutamate => ADP + Gamma-L-Glutamyl-L-cysteine + H+ + Phosphate  (cytosol)

49. Glutathione synthetase (GTHS), EC 6.3.2.3
   ATP + Gamma-L-Glutamyl-L-cysteine + Glycine => ADP + Reduced glutathione + H+ + Phosphate  (cytosol)
   Genes: WP_020398553.1

50. Formaldehyde glutathione ligase (spontaneous) (FALGTHLs), EC 4.4.1.22
   Formaldehyde + Reduced glutathione <=> Hydroxymethylglutathione  (cytosol)
   Genes: none (spontaneous)

51. Formaldehyde dehydrogenase (FALDH2), EC 1.1.1, 1.1.1.284
   Hydroxymethylglutathione + Nicotinamide adenine dinucleotide <=> S-Formylglutathione + H+ + Nicotinamide adenine dinucleotide - reduced  (cytosol)
   Genes: WP_020401216.1

52. S-Formylglutathione hydralase (SFGTHi), EC 3.1.2.12
   S-Formylglutathione + H2O => Formate + Reduced glutathione + H+  (cytosol)
   Genes: WP_020401217.1

53. Glutathione oxidoreductase (GTHOr), EC 1.8.1.7
   Oxidized glutathione + H+ + Nicotinamide adenine dinucleotide phosphate - reduced <=> 2 Reduced glutathione + Nicotinamide adenine dinucleotide phosphate  (cytosol)
   Genes: WP_020401422.1

54. Glutamyl-tRNA synthetase (GLUTRS), EC 6.1.1.24
   ATP + L-Glutamate + TRNA (Glu) => AMP + L-Glutamyl-tRNA(Glu) + Diphosphate  (cytosol)
   Genes: WP_020398813.1 or WP_020398906.1

55. Glutamyl-tRNA reductase (GLUTRR), EC 1.2.1.70
   L-Glutamyl-tRNA(Glu) + H+ + Nicotinamide adenine dinucleotide phosphate - reduced => L-Glutamate 1-semialdehyde + Nicotinamide adenine dinucleotide phosphate + TRNA (Glu)  (cytosol)

56. Glutamate-1-semialdehyde aminotransferase (G1SAT), EC 5.4.3.8
   L-Glutamate 1-semialdehyde <=> 5-Amino-4-oxopentanoate  (cytosol)

57. Porphobilinogen synthase (PPBNGS), EC 4.2.1.24
   2 5-Amino-4-oxopentanoate => H+ + 2 H2O + Porphobilinogen  (cytosol)
   Genes: WP_020398817.1

58. Hydroxymethylbilane synthase (HMBS), EC 4.3.1.8
   H2O + 4 Porphobilinogen => Hydroxymethylbilane + 4 Ammonium  (cytosol)
   Genes: WP_020400130.1

59. Uroporphyrinogen-III synthase (UPP3S), EC 4.2.1.75
   Hydroxymethylbilane => H2O + Uroporphyrinogen III  (cytosol)

60. Uroporphyrinogen methyltransferase (UPP3MT), EC 2.1.1.107
   2 S-Adenosyl-L-methionine + Uroporphyrinogen III => 2 S-Adenosyl-L-homocysteine + Dihydrosirohydrochlorin + H+  (cytosol)
   Genes: WP_020398069.1

61. Sirohydrochlorin dehydrogenase (NAD) (SHCHD2), EC 1.3.1.76
   Dihydrosirohydrochlorin + Nicotinamide adenine dinucleotide => H+ + Nicotinamide adenine dinucleotide - reduced + Sirohydrochlorin  (cytosol)
   Genes: WP_020398069.1

62. Uroporphyrinogen decarboxylase (uroporphyrinogen III) (UPPDC1), EC 4.1.1.37
   4 H+ + Uroporphyrinogen III => 4 CO2 + Coproporphyrinogen III  (cytosol)
   Genes: WP_020398568.1

63. Coproporphyrinogen oxidase (O2 required) (CPPPGO), EC 1.3.3.3
   Coproporphyrinogen III + 2 H+ + O2 => 2 CO2 + 2 H2O + Protoporphyrinogen IX  (cytosol)
   Genes: WP_020400011.1 or WP_081611298.1

64. Protoporphyrinogen oxidase (aerobic) (PPPGO), EC 1.3.3.4
   1.5 O2 + Protoporphyrinogen IX => 3 H2O + Protoporphyrin  (cytosol)
   Genes: WP_020398567.1 or WP_020400563.1

65. Oxygen Independent coproporphyrinogen-III oxidase (CPPPGO2), EC 1.3.99.22
   2 S-Adenosyl-L-methionine + Coproporphyrinogen III => 2 CO2 + 2 5'-Deoxyadenosine + 2 L-Methionine + Protoporphyrinogen IX  (cytosol)
   Genes: WP_020399878.1 or WP_081611298.1

66. O-Phospho-4-hydroxy-L-threonine:2-oxoglutarate aminotransferase (OHPBAT), EC 2.6.1.52
   L-Glutamate + 2-Oxo-3-hydroxy-4-phosphobutanoate <=> 2-Oxoglutarate + O-Phospho-4-hydroxy-L-threonine  (cytosol)

67. 4-Hydroxy-L-threonine synthase (4HTHRS), EC 4.2.3.1
   H2O + O-Phospho-4-hydroxy-L-threonine => 4-Hydroxy-L-threonine + Phosphate  (cytosol)
   Genes: WP_020400744.1

68. 4-Hydroxy-L-threonine kinase (4HTHRK), EC 2.7.1
   4-Hydroxy-L-threonine + ATP => ADP + H+ + O-Phospho-4-hydroxy-L-threonine  (cytosol)

69. S-adenosylmethione:2-demethylmenaquinone methyltransferase (AMMQT8_2)
   2-Demethylmenaquinone 8 + S-Adenosyl-L-methionine => S-Adenosyl-L-homocysteine + H+ + Menaquinone 8  (cytosol)
   Genes: WP_020398192.1 or WP_020400316.1 or WP_020400805.1

70. L-aspartate oxidase (ASPO4)
   L-Aspartate + Menaquinone 8 => H+ + Iminoaspartate + Menaquinol 8  (cytosol)
   Genes: WP_020398406.1

71. Quinolinate synthase (QULNS), EC 2.5.1.72
   Dihydroxyacetone phosphate + Iminoaspartate => 2 H2O + Phosphate + Quinolinate  (cytosol)
   Genes: WP_020399908.1

72. Nicotinate-nucleotide diphosphorylase (carboxylating) (NNDPR), EC 2.4.2.19
   2 H+ + 5-Phospho-alpha-D-ribose 1-diphosphate + Quinolinate => CO2 + Nicotinate D-ribonucleotide + Diphosphate  (cytosol)
   Genes: WP_020399907.1

73. 4-amino-2-methyl-5-phosphomethylpyrimidine synthetase (AMPMS)
   5-amino-1-(5-phospho-D-ribosyl)imidazole + H2O => 4-Amino-2-methyl-5-phosphomethylpyrimidine + 2 Formate + 4 H+  (cytosol)
   Genes: WP_020399354.1

74. Phosphomethylpyrimidine kinase (PMPK), EC 2.7.4.7
   4-Amino-2-methyl-5-phosphomethylpyrimidine + ATP => 2-Methyl-4-amino-5-hydroxymethylpyrimidine diphosphate + ADP  (cytosol)
   Genes: WP_020399936.1

75. 4-amino-2-methyl-5-phosphomethylpyrimidine synthetase (AMPMS2)
   5-amino-1-(5-phospho-D-ribosyl)imidazole + H2O + Nicotinamide adenine dinucleotide => 4-Amino-2-methyl-5-phosphomethylpyrimidine + 2 Formate + 3 H+ + Nicotinamide adenine dinucleotide - reduced  (cytosol)
   Genes: WP_020399354.1

76. Aspartate 1-decarboxylase (ASP1DC), EC 4.1.1.15
   L-Aspartate + H+ => Beta-Alanine + CO2  (cytosol)
   Genes: WP_020400040.1 or WP_020401108.1

77. Pantothenate synthase (PANTS), EC 6.3.2.1
   Beta-Alanine + ATP + (R)-Pantoate => AMP + H+ + (R)-Pantothenate + Diphosphate  (cytosol)
   Genes: WP_020401259.1

78. Pantothenate kinase (PNTK), EC 2.7.1.33
   ATP + (R)-Pantothenate => D-4'-Phosphopantothenate + ADP + H+  (cytosol)
   Genes: WP_020398884.1

79. Phosphopantothenate-cysteine ligase (PPNCL2), EC 6.3.2.5
   D-4'-Phosphopantothenate + CTP + L-Cysteine => N-((R)-4-Phosphopantothenoyl)-L-cysteine + CMP + H+ + Diphosphate  (cytosol)
   Genes: WP_025897263.1

80. Phosphopantothenoylcysteine decarboxylase (PPCDC), EC 4.1.1.36
   N-((R)-4-Phosphopantothenoyl)-L-cysteine + H+ => CO2 + Pantetheine 4'-phosphate  (cytosol)
   Genes: WP_025897263.1

81. Pantetheine-phosphate adenylyltransferase (PTPATi), EC 2.7.7.3
   ATP + H+ + Pantetheine 4'-phosphate => Dephospho-CoA + Diphosphate  (cytosol)
   Genes: WP_081611348.1

82. Dephospho-CoA kinase (DPCOAK), EC 2.7.1.24
   ATP + Dephospho-CoA => ADP + Coenzyme A + H+  (cytosol)
   Genes: WP_020398572.1

83. L-aspartate oxidase (ASPO3)
   L-Aspartate + Ubiquinone-8 => H+ + Iminoaspartate + Ubiquinol-8  (cytosol)
   Genes: WP_020398406.1

84. L-aspartate oxidase (ASPO5), EC 1.5.99
   L-Aspartate + Fumarate => H+ + Iminoaspartate + Succinate  (cytosol)
   Genes: WP_020398406.1

85. L-aspartate oxidase (ASPO6), EC 1.4.3.16
   L-Aspartate + O2 => H+ + Hydrogen peroxide + Iminoaspartate  (cytosol)
   Genes: WP_020398406.1

86. Biotin synthase (ala-L producing) (BTS2)
   L-Cysteine + Dethiobiotin => L-Alanine + Biotin + 2 H+  (cytosol)
   Genes: WP_020398248.1

87. Biotin synthase (BTS4), EC 2.8.1.6
   S-Adenosyl-L-methionine + Dethiobiotin + Sulfur => Biotin + 5'-Deoxyadenosine + H+ + L-Methionine  (cytosol)
   Genes: WP_020398248.1

88. 3,4-Dihydroxy-2-butanone-4-phosphate synthase (DB4PS), EC 4.1.99.12
   D-Ribulose 5-phosphate => 3,4-dihydroxy-2-butanone 4-phosphate + Formate + H+  (cytosol)
   Genes: WP_020398594.1 or WP_081611369.1

89. Riboflavin synthase (RBFSa), EC 2.5.1.78
   4-(1-D-Ribitylamino)-5-aminouracil + 3,4-dihydroxy-2-butanone 4-phosphate => 6,7-Dimethyl-8-(1-D-ribityl)lumazine + 2 H2O + Phosphate  (cytosol)
   Genes: WP_020398828.1 or (WP_020398826.1 and WP_020398828.1)

90. Riboflavin synthase (RBFSb), EC 2.5.1.9
   2 6,7-Dimethyl-8-(1-D-ribityl)lumazine => 4-(1-D-Ribitylamino)-5-aminouracil + Riboflavin  (cytosol)
   Genes: WP_020398826.1 or WP_020398828.1 or (WP_020398826.1 and WP_020398828.1)

91. Riboflavin kinase (RBFK), EC 2.7.1.26
   ATP + Riboflavin => ADP + FMN + H+  (cytosol)
   Genes: WP_020398109.1

92. FMN adenylyltransferase (FMNAT), EC 2.7.7.2
   ATP + FMN + H+ => Flavin adenine dinucleotide oxidized + Diphosphate  (cytosol)
   Genes: WP_020398109.1

93. FMN reductase (FMNRx), EC 1.5.1.42
   FMN + H+ + Nicotinamide adenine dinucleotide - reduced => Reduced FMN + Nicotinamide adenine dinucleotide  (cytosol)
   Genes: WP_020400714.1

94. Erythrose 4-phosphate dehydrogenase (E4PD), EC 1.2.1.72
   D-Erythrose 4-phosphate + H2O + Nicotinamide adenine dinucleotide <=> 4-Phospho-D-erythronate + 2 H+ + Nicotinamide adenine dinucleotide - reduced  (cytosol)
   Genes: WP_020399469.1

95. Erythronate 4-phosphate (4per) dehydrogenase (PERD), EC 1.1.1.290
   4-Phospho-D-erythronate + Nicotinamide adenine dinucleotide <=> H+ + Nicotinamide adenine dinucleotide - reduced + 2-Oxo-3-hydroxy-4-phosphobutanoate  (cytosol)

96. GDP diphosphokinase (GDPDPK), EC 2.7.6.5
   ATP + GDP => AMP + H+ + Guanosine 3',5'-bis(diphosphate)  (cytosol)
   Genes: WP_020399387.1

97. Guanosine-3',5'-bis(diphosphate) 3'-diphosphatase (PPGPPDP), EC 3.1.7.2
   H2O + Guanosine 3',5'-bis(diphosphate) => GDP + Diphosphate  (cytosol)
   Genes: WP_020398947.1 or WP_020399387.1

98. Glutathione hydralase (periplasmic) (GTHRDHpp), EC 3.4.19, 3.4.19.13
   Reduced glutathione + H2O => Cys-Gly + L-Glutamate  (periplasm)
   Genes: WP_020400910.1

99. GTP cyclohydrolase I (GTPCI), EC 3.5.4.16
   GTP + H2O => 2-Amino-4-hydroxy-6-(erythro-1,2,3-trihydroxypropyl)dihydropteridine triphosphate + Formate + H+  (cytosol)
   Genes: WP_020398060.1 or WP_020401131.1

100. Dihydroneopterin triphosphate pyrophosphatase (DNTPPA), EC 3.6.1.67
   2-Amino-4-hydroxy-6-(erythro-1,2,3-trihydroxypropyl)dihydropteridine triphosphate + H2O => Dihydroneopterin monophosphate + H+ + Diphosphate  (cytosol)
   Genes: WP_020398433.1 or WP_020399515.1 or WP_020399875.1 or WP_020401472.1 or WP_051078160.1

101. Dihydroneopterin monophosphate dephosphorylase (DNMPPA), EC 3.6.1.-
   Dihydroneopterin monophosphate + H2O => Dihydroneopterin + Phosphate  (cytosol)
   Genes: WP_020399515.1 or WP_020399875.1 or WP_020399953.1 or WP_020401472.1

102. Dihydroneopterin aldolase reversible (DHNPA2r), EC 4.1.2.25
   Dihydroneopterin <=> 6-hydroxymethyl dihydropterin + Glycolaldehyde  (cytosol)
   Genes: WP_020399503.1 or WP_020399900.1

103. 6-hydroxymethyl-dihydropterin pyrophosphokinase (HPPK2), EC 2.7.6.3
   6-hydroxymethyl dihydropterin + ATP => 6-hydroxymethyl-dihydropterin pyrophosphate + AMP + H+  (cytosol)
   Genes: WP_081611366.1

104. GTP cyclohydrolase II (25drapp) (GTPCII2), EC 3.5.4.25
   GTP + 3 H2O => 2,5-Diamino-6-(ribosylamino)-4-(3H)-pyrimidinone 5'-phosphate + Formate + 2 H+ + Diphosphate  (cytosol)
   Genes: WP_020398594.1 or WP_081611369.1

105. Diaminohydroxyphosphoribosylaminopryrimidine deaminase (25drapp) (DHPPDA2), EC 3.5.4.26
   2,5-Diamino-6-(ribosylamino)-4-(3H)-pyrimidinone 5'-phosphate + H+ + H2O => 5-Amino-6-(5'-phosphoribosylamino)uracil + Ammonium  (cytosol)
   Genes: WP_020398825.1

106. 5-amino-6-(5-phosphoribosylamino)uracil reductase (APRAUR), EC 1.1.1.193
   5-Amino-6-(5'-phosphoribosylamino)uracil + H+ + Nicotinamide adenine dinucleotide phosphate - reduced => 5-Amino-6-(5'-phosphoribitylamino)uracil + Nicotinamide adenine dinucleotide phosphate  (cytosol)
   Genes: WP_020398825.1

107. Pyrimidine phosphatase (PMDPHT), EC 3.1.3.-
   5-Amino-6-(5'-phosphoribitylamino)uracil + H2O => 4-(1-D-Ribitylamino)-5-aminouracil + Phosphate  (cytosol)

108. GTP diphosphokinase (GTPDPK), EC 2.7.6.5
   ATP + GTP => AMP + Guanosine 3'-diphosphate 5'-triphosphate + H+  (cytosol)
   Genes: WP_020399387.1

109. Guanosine 3'-diphosphate 5'-triphosphate 3'-diphosphatase (GDPTPDP), EC 3.1.7.2
   Guanosine 3'-diphosphate 5'-triphosphate + H2O => GTP + Diphosphate  (cytosol)
   Genes: WP_020398947.1 or WP_020399387.1

110. Hydroxymethylpyrimidine kinase (ATP) (HMPK1), EC 2.7.1.49
   4-Amino-5-hydroxymethyl-2-methylpyrimidine + ATP => 4-Amino-2-methyl-5-phosphomethylpyrimidine + ADP + H+  (cytosol)
   Genes: WP_020399936.1

111. Isochorismate synthase (ICHORS), EC 5.4.4.2
   Chorismate <=> Isochorismate  (cytosol)

112. Lipoyl(octanoyl) transferase (LIPOCT)
   H+ + Octanoyl-ACP (n-C8:0ACP) => Acyl carrier protein + Octanoate (protein bound)  (cytosol)
   Genes: WP_025897426.1

113. 3-methyl-2-oxobutanoate hydroxymethyltransferase (MOHMT), EC 2.1.2.11
   3-Methyl-2-oxobutanoate + H2O + 5,10-Methylenetetrahydrofolate => 2-Dehydropantoate + 5,6,7,8-Tetrahydrofolate  (cytosol)
   Genes: WP_020399068.1

114. 2-dehydropantoate 2-reductase (DPR), EC 1.1.1.169
   2-Dehydropantoate + H+ + Nicotinamide adenine dinucleotide phosphate - reduced => Nicotinamide adenine dinucleotide phosphate + (R)-Pantoate  (cytosol)
   Genes: WP_020400062.1

115. NAD diphosphatase (NADDP), EC 3.6.1.9
   H2O + Nicotinamide adenine dinucleotide => AMP + 2 H+ + NMN  (cytosol)
   Genes: WP_020398229.1 or WP_020400030.1

116. Nicotinamide-nucleotide adenylyltransferase (NMNAT), EC 2.7.7.18
   ATP + H+ + NMN => Nicotinamide adenine dinucleotide + Diphosphate  (cytosol)
   Genes: WP_020397899.1

117. NAD kinase (NADK), EC 2.7.1.23
   ATP + Nicotinamide adenine dinucleotide => ADP + H+ + Nicotinamide adenine dinucleotide phosphate  (cytosol)
   Genes: WP_020401207.1

118. NAD synthase (nh3) (NADS1), EC 6.3.1.5
   ATP + Deamino-NAD+ + Ammonium => AMP + H+ + Nicotinamide adenine dinucleotide + Diphosphate  (cytosol)
   Genes: WP_020398812.1

119. O-succinylbenzoate-CoA synthase (SUCBZS), EC 4.2.1.113
   2-Succinyl-6-hydroxy-2,4-cyclohexadiene-1-carboxylate => H2O + O-Succinylbenzoate  (cytosol)
   Genes: WP_020400160.1

120. O-succinylbenzoate-CoA ligase (SUCBZL), EC 6.2.1.26
   ATP + Coenzyme A + O-Succinylbenzoate => AMP + Diphosphate + O-Succinylbenzoyl-CoA  (cytosol)
   Genes: WP_020398523.1

121. 1,4-dihydroxy-2-napthoyl-CoA synthase (DHNCOAS)
   H+ + O-Succinylbenzoyl-CoA => 1,4-dihydroxy-2-napthoyl-CoA + H2O  (cytosol)
   Genes: WP_020401159.1

122. 1,4-dihydroxy-2-napthoyl-CoA thioesterase (DHNCOAT)
   1,4-dihydroxy-2-napthoyl-CoA + H2O => Coenzyme A + 1,4-Dihydroxy-2-naphthoate + H+  (cytosol)
   Genes: WP_020399751.1

123. Naphthoate synthase (NPHS), EC 4.1.3.36
   O-Succinylbenzoyl-CoA => Coenzyme A + 1,4-Dihydroxy-2-naphthoate  (cytosol)
   Genes: WP_020401159.1

124. Tyrosine lyase (TYRL), EC 4.1.99.19
   S-Adenosyl-L-methionine + Nicotinamide adenine dinucleotide phosphate - reduced + L-Tyrosine => P-Cresol + 5'-Deoxyadenosine + Dehydroglycine + H+ + L-Methionine + Nicotinamide adenine dinucleotide phosphate  (cytosol)
   Genes: WP_081611354.1

Genes: WP_020400744.1, WP_020398132.1, WP_025896879.1, WP_020398823.1, WP_020400316.1, WP_020398192.1, WP_020400805.1, WP_020399354.1, WP_020398825.1, WP_020400040.1, WP_020401108.1, WP_020398406.1, WP_020398248.1, WP_020399967.1, WP_020400011.1, WP_081611298.1, WP_020399878.1, WP_020398594.1, WP_081611369.1, WP_020400052.1, WP_020398273.1, WP_020401214.1, WP_020401159.1, WP_020399751.1, WP_020399503.1, WP_020399900.1, WP_020399934.1, WP_020399280.1, WP_020399916.1, WP_020400105.1, WP_020400731.1, WP_020399515.1, WP_020399875.1, WP_020399953.1, WP_020401472.1, WP_020398433.1, WP_051078160.1, WP_020398572.1, WP_020400062.1, WP_020398900.1, WP_020399279.1, WP_020399469.1, WP_020401216.1, WP_020398208.1, WP_020398109.1, WP_020400714.1, WP_020399387.1, WP_020398947.1, WP_020398813.1, WP_020398906.1, WP_020401422.1, WP_020400910.1, WP_020398553.1, WP_020398060.1, WP_020401131.1, WP_020400750.1, WP_020400130.1, WP_020399936.1, WP_081611366.1, WP_020398359.1, WP_020399110.1, WP_020399109.1, WP_025897426.1, WP_020398931.1, WP_025896753.1, WP_020398937.1, WP_020399068.1, WP_020398229.1, WP_020400030.1, WP_020401207.1, WP_020398812.1, WP_020397899.1, WP_020399907.1, WP_020400896.1, WP_035921062.1, WP_020400317.1, WP_020401259.1, WP_020399268.1, WP_081611335.1, WP_026168271.1, WP_051078140.1, WP_020398884.1, WP_020398817.1, WP_025897263.1, WP_020398567.1, WP_020400563.1, WP_081611348.1, WP_020399908.1, WP_020398828.1, WP_020398826.1, WP_020398303.1, WP_020399287.1, WP_020400141.1, WP_020400142.1, WP_020400143.1, WP_020400140.1, WP_020401217.1, WP_020398069.1, WP_020398523.1, WP_020400160.1, WP_020398830.1, WP_020399472.1, WP_035922473.1, WP_081611354.1, WP_020398898.1, WP_020398568.1